Organism: Aptenodytes patagonicus. Proteins placed by automatic annotation (unreviewed entries).

Sub-pathway: L-glutamate from L-proline
Step 2 of 2: L-glutamate gamma-semialdehyde dehydrogenase (EC 1.2.1.88). Genes: Aldh4a1 (FQA23_0006418, A0A8J4LCW7)
  L-glutamate 5-semialdehyde + NAD(+) + H2O = L-glutamate + NADH + 2 H(+) [RHEA:30235]

Pathway: L-proline degradation into L-glutamate (amino-acid degradation) in Aptenodytes patagonicus.
